Glutathione biosynthesis in Wigglesworthia glossinidia endosymbiont of Glossina morsitans morsitans (Yale colony)

Class: Sulfur metabolism. Proteins placed by automatic annotation (unreviewed entries).

Sub-pathway: glutathione from L-cysteine and L-glutamate
Step 1 of 2: glutamate--cysteine ligase (EC 6.3.2.2). Genes: gshA (WIGMOR_0534, H6Q570)
  L-cysteine + L-glutamate + ATP = gamma-L-glutamyl-L-cysteine + ADP + phosphate + H(+) [RHEA:13285]
Step 2 of 2: glutathione synthase (EC 6.3.2.3). Genes: gshB (WIGMOR_0617, H6Q5E8)
  gamma-L-glutamyl-L-cysteine + glycine + ATP = glutathione + ADP + phosphate + H(+) [RHEA:13557]
